Organism: Proteus vulgaris. Proteins placed by automatic annotation (unreviewed entries).

Sub-pathway: glycolate from 2-phosphoglycolate
Step 1 of 1: phosphoglycolate phosphatase (EC 3.1.3.18). Genes: GTH24_19570 (A0A6G6SN48)
  2-phosphoglycolate + H2O = glycolate + phosphate [RHEA:14369]

Pathway: glycolate biosynthesis (organic acid metabolism) in Proteus vulgaris.
